Aminobenzoate degradation - Oceanimonas pelagia
KEGG pathway ope00627
Organism: Oceanimonas pelagia (Prokaryotes > Bacteria > other Gammaproteobacteria > Oceanimonas)
Projected from a reference pathway through KEGG orthologs, so not all of it need apply to this organism.
Class: Metabolism > Xenobiotics biodegradation and metabolism

Reactions:
  Benzoyl phosphate => Benzoate. Benzoyl phosphate + H2O <=> Benzoate + Orthophosphate (R01421, EC 3.6.1.7). Catalysed by acylphosphatase: yccX (PU634_07940).
  Phenol => 4-Hydroxybenzoate. 4-Hydroxybenzoate <=> Phenol + CO2 (R01238, EC 4.1.1.61). Catalysed by flavin prenyltransferase: PU634_14255.
